Pathway: Lysine degradation - Sphingomonas glaciei
KEGG pathway sglc00310
Organism: Sphingomonas glaciei (Prokaryotes > Bacteria > Alphaproteobacteria > Sphingomonas)
Genes are placed on KEGG's reference pathway by orthology. The organism may not use every step.
Class: Metabolism > Amino acid metabolism

Reactions:
* 5-Oxopentanoate <=> Glutarate. 5-Oxopentanoate + NAD+ + H2O <=> Glutarate + NADH + H+ (R02401, EC 1.2.1.20). Catalysed by succinate-semialdehyde dehydrogenase / glutarate-semialdehyde dehydrogenase: M1K48_01675, M1K48_12935.
* Glutarate => Glutaryl-CoA. Glutarate + Succinyl-CoA <=> Glutaryl-CoA + Succinate (R13035, EC 2.8.3.-). Catalysed by glutaryl-CoA transferase: M1K48_05995.
* Glutaryl-CoA => Crotonoyl-CoA. Glutaryl-CoA + Electron-transferring flavoprotein <=> Crotonoyl-CoA + Reduced electron-transferring flavoprotein + CO2 (R02488, EC 1.3.8.6). Catalysed by glutaryl-CoA dehydrogenase: M1K48_03205.
* Crotonoyl-CoA => (S)-3-Hydroxybutanoyl-CoA. (S)-3-Hydroxybutanoyl-CoA <=> Crotonoyl-CoA + H2O (R03026, EC 4.2.1.17). Catalysed by enoyl-CoA hydratase: M1K48_05315.
* Acetoacetyl-CoA => Acetyl-CoA. 2 Acetyl-CoA <=> CoA + Acetoacetyl-CoA (R00238, EC 2.3.1.9). Catalysed by acetyl-CoA C-acetyltransferase: M1K48_06185.
* L-Lysine <=> D-Lysine (R00460, EC 5.1.1.10). Catalysed by amino-acid racemase: M1K48_03385.
* [Dihydrolipoyllysine-residue succinyltransferase] S-glutaryldihydrolipoyllysine => Glutaryl-CoA. Glutaryl-CoA + Enzyme N6-(dihydrolipoyl)lysine <=> CoA + [Dihydrolipoyllysine-residue succinyltransferase] S-glutaryldihydrolipoyllysine (R02571, EC 2.3.1.61). Catalysed by 2-oxoglutarate dehydrogenase E2 component (dihydrolipoamide succinyltransferase): M1K48_01780, odhB (M1K48_12910).
* Enzyme N6-(dihydrolipoyl)lysine => Enzyme N6-(lipoyl)lysine. Enzyme N6-(dihydrolipoyl)lysine + NAD+ <=> Enzyme N6-(lipoyl)lysine + NADH + H+ (R07618, EC 1.8.1.4). Catalysed by dihydrolipoyl dehydrogenase: lpdA (M1K48_12915), lpdA (M1K48_13435).
